A KEGG organism pathway
Organism: Haloplanus rubicundus CBA1112 (Prokaryotes > Archaea > Methanobacteriota > Haloplanus)
The steps and any description are KEGG's general ones. This genome's genes are matched to them by orthology.

## Reactions
* Formamide => Ammonia. Formamide + H2O <=> Formate + Ammonia (R00524, EC 3.5.1.49). Catalysed by formamidase: DU484_08850, DU484_08875.
* alpha-Aminopropiononitrile => Alanine. alpha-Aminopropiononitrile + 2 H2O <=> Alanine + Ammonia (R03542, EC 3.5.5.1). Catalysed by nitrilase: DU484_09050.
* gamma-Amino-gamma-cyanobutanoate => Glutamate. gamma-Amino-gamma-cyanobutanoate + 2 H2O <=> Glutamate + Ammonia (R01887, EC 3.5.5.1). Catalysed by nitrilase: DU484_09050.
* L-Asparagine => L-Aspartate. L-Asparagine + H2O <=> L-Aspartate + Ammonia (R00485, EC 3.5.1.1). Catalysed by L-asparaginase: DU484_02560; L-asparaginase / beta-aspartyl-peptidase: DU484_18020.
* 3-Cyano-L-alanine => gamma-Glutamyl-beta-cyanoalanine. 3-Cyano-L-alanine + L-Glutamate <=> gamma-Glutamyl-beta-cyanoalanine + H2O (R03970, EC 2.3.2.2). Catalysed by gamma-glutamyltranspeptidase / glutathione hydrolase: ggt (DU484_09780).
* 3-Aminopropiononitrile => gamma-Glutamyl-beta-aminopropiononitrile. 3-Aminopropiononitrile + L-Glutamate <=> gamma-Glutamyl-beta-aminopropiononitrile + H2O (R03971, EC 2.3.2.2). Catalysed by gamma-glutamyltranspeptidase / glutathione hydrolase: ggt.
* Glycine <=> L-Serine. 5,10-Methylenetetrahydrofolate + Glycine + H2O <=> Tetrahydrofolate + L-Serine (R00945, EC 2.1.2.1). Catalysed by glycine hydroxymethyltransferase: DU484_02015, DU484_15990.

The pathway described above: Cyanoamino acid metabolism - Haloplanus rubicundus CBA1112
KEGG pathway haq00460
Class: Metabolism > Metabolism of other amino acids
